EMBL GEMs Mycobacterium parascrofulaceum ATCC BAA 614: Galactose metabolism
Organism: Mycobacterium parascrofulaceum ATCC BAA 614
3 reactions.
The model file names no subsystems; reactions are grouped by the subsystem or pathway that their identifiers have in BiGG, VMH, KEGG or MetaCyc, so a group may be only a fragment of its pathway.

reaction | equation | compartment | EC | gene rule | PMID
GALT: Galactose 1 phosphate uridylyltransferase | Alpha-D-Galactose 1-phosphate + H+ + UTP <=> Diphosphate + UDPgalactose | cytosol | 2.7.7.64 | - | -
GLCAASE3: Beta-glucuronidase (tryptophanyl) | H2O + Tryptophanyl-beta-D-glucuronide => D-Glucuronate + H+ + L-Tryptophan | cytosol | - | - | -
GLCURT: Glucuronosyltransferase (tryptophanyl) | L-Tryptophan + UDP-D-glucuronate <=> UDP + Tryptophanyl-beta-D-glucuronide | cytosol | - | - | -